Pathway: Fructose and mannose metabolism - Aerococcus urinaehominis
KEGG pathway auh00051
Organism: Aerococcus urinaehominis (Prokaryotes > Bacteria > Bacilli > Aerococcus)
The steps and any description are KEGG's general ones. This genome's genes are matched to them by orthology.
Class: Metabolism > Carbohydrate metabolism

Reactions
* D-Fructose => D-Fructose 6-phosphate. ATP + D-Fructose <=> ADP + D-Fructose 6-phosphate (R00760, EC 2.7.1.4). Catalysed by fructokinase: AWM75_03180.
* D-Fructose 6-phosphate => D-Fructose 1,6-bisphosphate. ATP + D-Fructose 6-phosphate <=> ADP + D-Fructose 1,6-bisphosphate (R00756, EC 2.7.1.11). Catalysed by 6-phosphofructokinase 1: AWM75_06745.
* D-Fructose 1,6-bisphosphate => D-Fructose 6-phosphate. D-Fructose 1,6-bisphosphate + H2O <=> D-Fructose 6-phosphate + Orthophosphate (R00762, EC 3.1.3.11). Catalysed by fructose-1,6-bisphosphatase III: AWM75_01695.
* D-Glyceraldehyde 3-phosphate <=> Glycerone phosphate (R01015, EC 5.3.1.1). Catalysed by triosephosphate isomerase (TIM): tpiA (AWM75_01740).
* D-Fructose 1-phosphate => D-Fructose 1,6-bisphosphate. ATP + D-Fructose 1-phosphate <=> ADP + D-Fructose 1,6-bisphosphate (R13203, EC 2.7.1.56). Catalysed by 1-phosphofructokinase: AWM75_00390.
* D-Fructose => D-Fructose 1-phosphate. Protein N(pi)-phospho-L-histidine + D-Fructose <=> Protein histidine + D-Fructose 1-phosphate (R03232, EC 2.7.1.202). Catalysed by fructose PTS system EIIBC or EIIC component: AWM75_00395.
* D-Mannose => D-Mannose 6-phosphate. Protein N(pi)-phospho-L-histidine + D-Mannose <=> Protein histidine + D-Mannose 6-phosphate (R02630, EC 2.7.1.191). Catalysed by mannose PTS system EIIA component: AWM75_08165, AWM75_08170.
